Carbamoyl phosphate degradation in Loigolactobacillus coryniformis subsp. torquens DSM 20004 = KCTC 3535

Class: Metabolic intermediate metabolism. Proteins placed by automatic annotation (unreviewed entries).

Sub-pathway: CO(2) and NH(3) from carbamoyl phosphate
Step 1 of 1: carbamate kinase (EC 2.7.2.2). Genes: LC20004_04310 (A0A2D1KM00)
  hydrogencarbonate + NH4(+) + ATP = carbamoyl phosphate + ADP + H2O + H(+) [RHEA:10152]
